Tricarboxylic acid cycle in Dissulfurispira thermophila

Class: Carbohydrate metabolism. Proteins placed by automatic annotation (unreviewed entries).

Sub-pathway: isocitrate from oxaloacetate
Step 2 of 2: aconitate hydratase (EC 4.2.1.3). Genes: JZK55_03260 (A0A7G1GYG3)
  citrate = D-threo-isocitrate [RHEA:10336]
